Pyrimidine metabolism - Halomonas piscis
KEGG pathway hpis00240
Organism: Halomonas piscis (Prokaryotes > Bacteria > other Gammaproteobacteria > Halomonas)
Genes are placed on KEGG's reference pathway by orthology. The organism may not use every step.
Class: Metabolism > Nucleotide metabolism

Pyrimidine deoxyribonucleotide biosynthesis, UDP => dTTP (module M00938, complete in this genome):
Step 1: UDP => dUDP. dUDP + Thioredoxin disulfide + H2O <=> Thioredoxin + UDP (R02018, EC 1.17.4.1). Catalysed by ribonucleoside-diphosphate reductase alpha chain: P1P91_14325, nrdE (P1P91_07350); ribonucleoside-diphosphate reductase beta chain: nrdF (P1P91_07355).
Step 2: dUDP <=> dUTP. ATP + dUDP <=> ADP + dUTP (R02331, EC 2.7.4.6). Catalysed by nucleoside-diphosphate kinase: ndk (P1P91_04120).
Step 3: dUTP => dUMP. dUTP + H2O <=> dUMP + Diphosphate (R02100, EC 3.6.1.23). Catalysed by dUTP diphosphatase: dut (P1P91_03460).
Step 4: dUMP => dTMP. dUMP + 5,10-Methylenetetrahydrofolate <=> Dihydrofolate + dTMP (R02101, EC 2.1.1.45). Catalysed by thymidylate synthase: P1P91_05500.
Step 5: dTMP => dTDP. ATP + dTMP <=> ADP + dTDP (R02094, EC 2.7.4.9). Catalysed by dTMP kinase: tmk (P1P91_07275).
Step 6: dTDP <=> dTTP. ATP + dTDP <=> ADP + dTTP (R02093, EC 2.7.4.6). Catalysed by nucleoside-diphosphate kinase: ndk.

Pyrimidine ribonucleotide biosynthesis, UMP => UDP/UTP,CDP/CTP (module M00052, complete in this genome):
Step 1: UMP <=> UDP. ATP + UMP <=> ADP + UDP (R00158, EC 2.7.4.22). Catalysed by uridylate kinase: pyrH (P1P91_03535).
Step 2: UDP <=> UTP. ATP + UDP <=> ADP + UTP (R00156, EC 2.7.4.6). Catalysed by nucleoside-diphosphate kinase: ndk.
Step 3: UTP => CTP. ATP + UTP + Ammonia <=> ADP + Orthophosphate + CTP (R00571, EC 6.3.4.2). Catalysed by CTP synthase: P1P91_11760. Alternatively: ATP + UTP + L-Glutamine + H2O <=> ADP + Orthophosphate + CTP + L-Glutamate (R00573, EC 6.3.4.2). Catalysed by CTP synthase: P1P91_11760.
Step 4: CTP <=> CDP. ATP + CDP <=> ADP + CTP (R00570, EC 2.7.4.6). Catalysed by nucleoside-diphosphate kinase: ndk.

Deoxyribonucleotide biosynthesis, ADP/GDP/CDP/UDP => dATP/dGTP/dCTP/dUTP (module M00053, complete in this genome):
Step 1: ADP => dADP. dADP + Thioredoxin disulfide + H2O <=> Thioredoxin + ADP (R02017, EC 1.17.4.1). Catalysed by ribonucleoside-diphosphate reductase alpha chain: P1P91_14325, nrdE; ribonucleoside-diphosphate reductase beta chain: nrdF.
Step 2: dADP => dATP. ATP + dADP <=> ADP + dATP (R01137, EC 2.7.4.6). Catalysed by nucleoside-diphosphate kinase: ndk.
Step 3: New starting compound: GDP => dGDP. dGDP + Thioredoxin disulfide + H2O <=> GDP + Thioredoxin (R02019, EC 1.17.4.1). Catalysed by ribonucleoside-diphosphate reductase alpha chain: P1P91_14325, nrdE; ribonucleoside-diphosphate reductase beta chain: nrdF.
Step 4: dGDP => dGTP. ATP + dGDP <=> ADP + dGTP (R01857, EC 2.7.4.6). Catalysed by nucleoside-diphosphate kinase: ndk.
Step 5: New starting compound: CDP => dCDP. dCDP + Thioredoxin disulfide + H2O <=> Thioredoxin + CDP (R02024, EC 1.17.4.1). Catalysed by ribonucleoside-diphosphate reductase alpha chain: P1P91_14325, nrdE; ribonucleoside-diphosphate reductase beta chain: nrdF.
Step 6: dCDP <=> dCTP. ATP + dCDP <=> ADP + dCTP (R02326, EC 2.7.4.6). Catalysed by nucleoside-diphosphate kinase: ndk.
Step 7: New starting compound: UDP => dUDP. Reaction R02018 (P1P91_14325, nrdE, nrdF), as in step 1 of module M00938.
Step 8: dUDP <=> dUTP. Reaction R02331 (ndk), as in step 2 of module M00938.

De novo pyrimidine biosynthesis, glutamine (+ PRPP) => UMP (module M00051, partly present):
Step 1: L-Glutamine => Carbamoyl phosphate. 2 ATP + L-Glutamine + HCO3- + H2O <=> 2 ADP + Orthophosphate + L-Glutamate + Carbamoyl phosphate (R00575, EC 6.3.5.5). Catalysed by carbamoyl-phosphate synthase large subunit: carB (P1P91_02800); carbamoyl-phosphate synthase small subunit: carA (P1P91_02795).
Step 2: Carbamoyl phosphate => N-Carbamoyl-L-aspartate. Carbamoyl phosphate + L-Aspartate <=> Orthophosphate + N-Carbamoyl-L-aspartate (R01397, EC 2.1.3.2). Catalysed by aspartate carbamoyltransferase catalytic subunit: pyrB (P1P91_14680).
Step 3: N-Carbamoyl-L-aspartate <=> (S)-Dihydroorotate. (S)-Dihydroorotate + H2O <=> N-Carbamoyl-L-aspartate (R01993, EC 3.5.2.3). Catalysed by dihydroorotase: pyrC (P1P91_08635).
Step 4: (S)-Dihydroorotate <=> Orotate. (S)-Dihydroorotate + Quinone <=> Orotate + Hydroquinone (R01868, EC 1.3.5.2). Catalysed by dihydroorotate dehydrogenase: P1P91_11040.
Step 5: Orotate + 5-Phospho-alpha-D-ribose 1-diphosphate <=> Orotidine 5'-phosphate. Orotidine 5'-phosphate + Diphosphate <=> Orotate + 5-Phospho-alpha-D-ribose 1-diphosphate (R01870, EC 2.4.2.10). Catalysed by orotate phosphoribosyltransferase: pyrE (P1P91_01245).
Step 6: Orotidine 5'-phosphate => UMP. Orotidine 5'-phosphate <=> UMP + CO2 (R00965, EC 4.1.1.23). Catalysed by orotidine-5'-phosphate decarboxylase: pyrF (P1P91_10260).

Pyrimidine degradation, uracil => beta-alanine, thymine => 3-aminoisobutanoate (module M00046, partly present):
Step 1: Uracil <=> 5,6-Dihydrouracil. Reaction R00978 or R00977. No gene is listed for this step.
Step 2: 5,6-Dihydrouracil <=> 3-Ureidopropionate. 5,6-Dihydrouracil + H2O <=> 3-Ureidopropionate (R02269, EC 3.5.2.2). Catalysed by dihydropyrimidinase: hydA (P1P91_13255).
Step 3: 3-Ureidopropionate => beta-Alanine. 3-Ureidopropionate + H2O <=> beta-Alanine + CO2 + Ammonia (R00905, EC 3.5.1.6). Catalysed by beta-ureidopropionase / N-carbamoyl-L-amino-acid hydrolase: P1P91_13140.
Step 4: New starting compound: Thymine <=> (R)-5,6-Dihydrothymine. Reaction R01415 or R11026. No gene is listed for this step.
Step 5: (R)-5,6-Dihydrothymine <=> (R)-3-Ureidoisobutyrate. (R)-5,6-Dihydrothymine + H2O <=> (R)-3-Ureidoisobutyrate (R03055, EC 3.5.2.2). Catalysed by dihydropyrimidinase: hydA.
Step 6: (R)-3-Ureidoisobutyrate => (R)-3-Amino-2-methylpropanoate. (R)-3-Ureidoisobutyrate + H2O <=> (R)-3-Amino-2-methylpropanoate + CO2 + Ammonia (R04666, EC 3.5.1.6). Catalysed by beta-ureidopropionase / N-carbamoyl-L-amino-acid hydrolase: P1P91_13140.

Further reactions:
- Uracil => UMP. UMP + Diphosphate <=> Uracil + 5-Phospho-alpha-D-ribose 1-diphosphate (R00966, EC 2.4.2.9). Catalysed by uracil phosphoribosyltransferase: upp (P1P91_07670).
- UMP => Uridine. UMP + H2O <=> Uridine + Orthophosphate (R00963, EC 3.1.3.5). Catalysed by 5'/3'-nucleotidase: surE (P1P91_04210).
- UMP => Uracil. UMP + H2O <=> Uracil + D-Ribose 5-phosphate (R12955, EC 3.2.2.10). Catalysed by pyrimidine/purine-5'-nucleotide nucleosidase: ppnN (P1P91_08700).
- dUMP => dUDP. ATP + dUMP <=> ADP + dUDP (R02098, EC 2.7.4.9). Catalysed by dTMP kinase: tmk.
- dUMP => Deoxyuridine. dUMP + H2O <=> Deoxyuridine + Orthophosphate (R02102, EC 3.1.3.5). Catalysed by 5'/3'-nucleotidase: surE.
- dTMP => Thymidine. dTMP + H2O <=> Thymidine + Orthophosphate (R01569, EC 3.1.3.5). Catalysed by 5'/3'-nucleotidase: surE.
- dTMP => Thymine. dTMP + H2O <=> Thymine + 2-Deoxy-D-ribose 1-phosphate (R12956, EC 3.2.2.10). Catalysed by pyrimidine/purine-5'-nucleotide nucleosidase: ppnN.
- dTTP => dTMP. dTTP + H2O <=> dTMP + Diphosphate (R11323, EC 3.6.1.9, 3.6.1.-). Catalysed by nucleoside triphosphate diphosphatase: mazG (P1P91_07485); nucleoside triphosphate pyrophosphatase: P1P91_06840.
- UTP => UMP. UTP + H2O <=> UMP + Diphosphate (R00662, EC 3.6.1.9, 3.6.1.-). Catalysed by nucleoside triphosphate diphosphatase: mazG; nucleoside triphosphate pyrophosphatase: P1P91_06840.
- UTP => dUTP. UTP + Formate <=> dUTP + CO2 + H2O (R11635, EC 1.1.98.6). Catalysed by ribonucleoside-triphosphate reductase (formate): P1P91_01055.
- CTP => CMP. CTP + H2O <=> CMP + Diphosphate (R00515, EC 3.6.1.9, 3.6.1.-). Catalysed by nucleoside triphosphate diphosphatase: mazG; nucleoside triphosphate pyrophosphatase: P1P91_06840.
- CMP => Cytosine. CMP + H2O <=> Cytosine + D-Ribose 5-phosphate (R00510, EC 3.2.2.10). Catalysed by pyrimidine/purine-5'-nucleotide nucleosidase: ppnN.
- CMP => Cytidine. CMP + H2O <=> Cytidine + Orthophosphate (R00511, EC 3.1.3.5). Catalysed by 5'/3'-nucleotidase: surE.
- CMP <=> CDP. ATP + CMP <=> ADP + CDP (R00512, EC 2.7.4.25). Catalysed by CMP/dCMP kinase: cmk (P1P91_08850).
- dCMP => Deoxycytidine. dCMP + H2O <=> Deoxycytidine + Orthophosphate (R01664, EC 3.1.3.5). Catalysed by 5'/3'-nucleotidase: surE.
- dCMP <=> dCDP. ATP + dCMP <=> ADP + dCDP (R01665, EC 2.7.4.25). Catalysed by CMP/dCMP kinase: cmk.
- 2'-Deoxy-5-hydroxymethylcytidine-5'-diphosphate => 2'-Deoxy-5-hydroxymethylcytidine-5'-triphosphate. 2'-Deoxy-5-hydroxymethylcytidine-5'-diphosphate + ATP <=> 2'-Deoxy-5-hydroxymethylcytidine-5'-triphosphate + ADP (R00139, EC 2.7.4.6). Catalysed by nucleoside-diphosphate kinase: ndk.
- dCTP => dUTP. dCTP + H2O <=> dUTP + Ammonia (R02325, EC 3.5.4.13). Catalysed by dCTP deaminase: dcd (P1P91_07580).
- CTP => dCTP. CTP + Formate <=> dCTP + CO2 + H2O (R11636, EC 1.1.98.6). Catalysed by ribonucleoside-triphosphate reductase (formate): P1P91_01055.
- 3'-UMP => Uridine. 3'-UMP + H2O <=> Uridine + Orthophosphate (R01877, EC 3.1.3.6). Catalysed by 5'/3'-nucleotidase: surE.
- 3'-CMP => Cytidine. 3'-CMP + H2O <=> Cytidine + Orthophosphate (R02370, EC 3.1.3.6). Catalysed by 5'/3'-nucleotidase: surE.

Modules complete in this genome:
- Pyrimidine ribonucleotide biosynthesis, UMP => UDP/UTP,CDP/CTP (M00052)
- Deoxyribonucleotide biosynthesis, ADP/GDP/CDP/UDP => dATP/dGTP/dCTP/dUTP (M00053)
- Pyrimidine deoxyribonucleotide biosynthesis, UDP => dTTP (M00938)
